Valine, leucine, and isoleucine metabolism in Arthrospira platensis NIES 39
Subsystem of EMBL GEMs Arthrospira platensis NIES 39, a genome-scale metabolic model of Arthrospira platensis NIES 39. It holds 16 reactions and 15 genes.
The model file names no subsystems; reactions are grouped by the subsystem or pathway that their identifiers have in BiGG, VMH, KEGG or MetaCyc, so a group may be only a fragment of its pathway.

- (R)-2,3-Dihydroxy-3-methylbutanoate → 3-Methyl-2-oxobutanoate + H2O in the cytosol. Dihydroxy-acid dehydratase (2,3-dihydroxy-3-methylbutanoate) (EC 4.2.1.9), encoded by WP_006616382.1 or WP_014274895.1.
- 3-Methyl-2-oxobutanoate + Acetyl-CoA + H2O → 3-Carboxy-3-hydroxy-4-methylpentanoate + Coenzyme A + H+ in the cytosol. 2-isopropylmalate synthase (EC 2.3.3.13), encoded by WP_006618368.1 or WP_050856818.1.
- 2-Isopropylmaleate + H2O ⇌ 3-Carboxy-3-hydroxy-4-methylpentanoate in the cytosol. 2-isopropylmalate hydratase (EC 4.2.1.33), encoded by WP_006619842.1 and WP_006619843.1.
- 2-Oxoglutarate + L-Valine ⇌ 3-Methyl-2-oxobutanoate + L-Glutamate in the cytosol. Valine transaminase (EC 2.6.1.6), encoded by WP_014275325.1.
- 3-Methyl-2-oxobutanoate + L-Alanine → Pyruvate + L-Valine in the cytosol. Valine-pyruvate aminotransferase (EC 2.6.1.66), encoded by WP_006619552.1.
- 2-Oxobutanoate + H+ + Pyruvate → (S)-2-Aceto-2-hydroxybutanoate + CO2 in the cytosol. 2-aceto-2-hydroxybutanoate synthase (EC 2.2.1.6), encoded by WP_006616904.1 and WP_006618438.1 and WP_014276675.1.
- (S)-2-Aceto-2-hydroxybutanoate + H+ + Nicotinamide adenine dinucleotide phosphate - reduced ⇌ (R)-2,3-Dihydroxy-3-methylpentanoate + Nicotinamide adenine dinucleotide phosphate in the cytosol. Ketol-acid reductoisomerase (2-Acetolactate) (EC 1.1.1.86), encoded by WP_043468462.1.
- (R)-2,3-Dihydroxy-3-methylpentanoate → (S)-3-Methyl-2-oxopentanoate + H2O in the cytosol. Dihydroxy-acid dehydratase (2,3-dihydroxy-3-methylpentanoate) (EC 4.2.1.9), encoded by WP_006616382.1 or WP_014274895.1.
- 2-Oxoglutarate + L-Isoleucine ⇌ (S)-3-Methyl-2-oxopentanoate + L-Glutamate in the cytosol. Isoleucine transaminase (EC 2.6.1.42), encoded by WP_014275325.1.
- 2-Oxoglutarate + L-Leucine ⇌ 4-Methyl-2-oxopentanoate + L-Glutamate in the cytosol. Leucine transaminase (EC 2.6.1.67), encoded by WP_014275325.1.
- H+ + 2 Pyruvate → (S)-2-Acetolactate + CO2 in the cytosol. Acetolactate synthase (EC 2.2.1.6), encoded by WP_006616904.1 and WP_006618438.1 and WP_014276675.1.
- (R)-2,3-Dihydroxy-3-methylbutanoate + Nicotinamide adenine dinucleotide phosphate ⇌ (S)-2-Acetolactate + H+ + Nicotinamide adenine dinucleotide phosphate - reduced in the cytosol. Ketol-acid reductoisomerase (2,3-dihydroxy-3-methylbutanoate) (EC 1.1.1.86), encoded by WP_043468462.1.
- 3-Carboxy-2-hydroxy-4-methylpentanoate + Nicotinamide adenine dinucleotide → 3-Carboxy-4-methyl-2-oxopentanoate + H+ + Nicotinamide adenine dinucleotide - reduced in the cytosol. 3-isopropylmalate dehydrogenase (EC 1.1.1.85), encoded by WP_006617673.1.
- 3-Carboxy-4-methyl-2-oxopentanoate + H+ → 4-Methyl-2-oxopentanoate + CO2 in the cytosol. 2-Oxo-4-methyl-3-carboxypentanoate decarboxylation (EC 1.1.1.85), spontaneous (no gene).
- 3-Carboxy-2-hydroxy-4-methylpentanoate ⇌ 2-Isopropylmaleate + H2O in the cytosol. 3-isopropylmalate dehydratase (EC 4.2.1.33), encoded by WP_006619842.1 and WP_006619843.1.
- L-Threonine → 2-Oxobutanoate + Ammonium in the cytosol. L-threonine deaminase (EC 4.3.1.19), encoded by WP_006617612.1 or WP_006620198.1.